xanthophyll cycle

Organism: Brachypodium distachyon
Source: BrachyCyc Gramene table (computationally predicted pathway/genome database)

Reaction steps:
1. antheraxanthin + 2 reduced ferredoxin [iron-sulfur] cluster + 2 H+ + dioxygen => violaxanthin + 2 oxidized ferredoxin [iron-sulfur] cluster + H2O (EC 1.14.13.90; RXN-7979)
   enzyme: unnamed (annotated "abscisic acid biosynthetic process"), encoded by BRADI5G11750
   follows step 4
2. H+ + violaxanthin + L-ascorbate => antheraxanthin + dehydroascorbate + H2O (EC 1.10.99.3; RXN-7984)
   enzyme: violaxanthin de-epoxidase activity, encoded by BRADI5G07390, BRADI2G48230
3. H+ + antheraxanthin + L-ascorbate => zeaxanthin + dehydroascorbate + H2O (EC 1.10.99.3; RXN-7985)
   enzyme: violaxanthin de-epoxidase activity, encoded by BRADI5G07390, BRADI2G48230
4. zeaxanthin + 2 reduced ferredoxin [iron-sulfur] cluster + 2 H+ + dioxygen => antheraxanthin + 2 oxidized ferredoxin [iron-sulfur] cluster + H2O (EC 1.14.13.90; RXN-7978)
   enzyme: unnamed (annotated "abscisic acid biosynthetic process"), encoded by BRADI5G11750

Genes (3): BRADI5G11750, BRADI5G07390, BRADI2G48230

Identifier: PWY-1141
Synonyms: violaxanthin cycle
Pathway class: Photosynthesis
Expected taxonomic range: Embryophyta
Evidence in the reference record: computational
